Pathway: Polyketide sugar unit biosynthesis - Candidate division WWE3 bacterium RAAC2_WWE3_1
KEGG pathway wwe00523
Organism: Candidate division WWE3 bacterium RAAC2_WWE3_1 (Prokaryotes > Bacteria > Bacteria incertae sedis > Bacteria candidate phyla)
Projected from a reference pathway through KEGG orthologs, so not all of it need apply to this organism.
Class: Metabolism > Metabolism of terpenoids and polyketides

## dTDP-L-Rha biosynthesis, Glc-1P => dTDP-L-Rha (module M00793, complete in this genome)
Step 1: D-Glucose 1-phosphate => dTDP-glucose. dTTP + D-Glucose 1-phosphate <=> Diphosphate + dTDP-glucose (R02328, EC 2.7.7.24). Catalysed by glucose-1-phosphate thymidylyltransferase: P147_WWE3C01G0125.
Step 2: dTDP-glucose => dTDP-4-oxo-6-deoxy-D-glucose. dTDP-glucose <=> dTDP-4-oxo-6-deoxy-D-glucose + H2O (R06513, EC 4.2.1.46). Catalysed by dTDP-glucose 4,6-dehydratase: P147_WWE3C01G0126.
Step 3: dTDP-4-oxo-6-deoxy-D-glucose <=> dTDP-4-dehydro-beta-L-rhamnose (R06514, EC 5.1.3.13). Catalysed by dTDP-4-dehydrorhamnose 3,5-epimerase: P147_WWE3C01G0127.
Step 4: dTDP-4-dehydro-beta-L-rhamnose => dTDP-L-rhamnose. dTDP-L-rhamnose + NADP+ <=> dTDP-4-dehydro-beta-L-rhamnose + NADPH + H+ (R02777, EC 1.1.1.133). Catalysed by dTDP-4-dehydrorhamnose reductase: P147_WWE3C01G0124.

## Modules complete in this genome
- dTDP-L-Rha biosynthesis, Glc-1P => dTDP-L-Rha (M00793)
